One subsystem of EMBL GEMs Actinomyces provencensis SN12, a genome-scale metabolic model of Actinomyces provencensis SN12: 10 reactions and 11 genes.
The model file names no subsystems; reactions are grouped by the subsystem or pathway that their identifiers have in BiGG, VMH, KEGG or MetaCyc, so a group may be only a fragment of its pathway.

- ATP + Alpha-D-Ribose 5-phosphate <=> AMP + H+ + 5-Phospho-alpha-D-ribose 1-diphosphate in the cytosol. Phosphoribosylpyrophosphate synthetase (EC 2.7.6.1), encoded by WP_075889178.1.
- ATP + 5-Phospho-alpha-D-ribose 1-diphosphate => Diphosphate + 1-(5-Phosphoribosyl)-ATP in the cytosol. ATP phosphoribosyltransferase (EC 2.4.2.17), encoded by WP_075889449.1.
- H2O + 1-(5-Phosphoribosyl)-ATP => H+ + Diphosphate + 1-(5-Phosphoribosyl)-AMP in the cytosol. Phosphoribosyl-ATP pyrophosphatase (EC 3.6.1.31), encoded by WP_043535154.1.
- H2O + 1-(5-Phosphoribosyl)-AMP => 1-(5-Phosphoribosyl)-5-[(5-phosphoribosylamino)methylideneamino]imidazole-4-carboxamide in the cytosol. Phosphoribosyl-AMP cyclohydrolase (EC 3.5.4.19), encoded by WP_075892713.1.
- 1-(5-Phosphoribosyl)-5-[(5-phosphoribosylamino)methylideneamino]imidazole-4-carboxamide <=> 5-[(5-phospho-1-deoxyribulos-1-ylamino)methylideneamino]-1-(5-phosphoribosyl)imidazole-4-carboxamide in the cytosol. 1-(5-phosphoribosyl)-5-[(5-phosphoribosylamino)methylideneamino)imidazole-4-carboxamide isomerase (EC 5.3.1.16), encoded by WP_075890002.1.
- L-Glutamine + 5-[(5-phospho-1-deoxyribulos-1-ylamino)methylideneamino]-1-(5-phosphoribosyl)imidazole-4-carboxamide => 5-Amino-1-(5-Phospho-D-ribosyl)imidazole-4-carboxamide + D-erythro-1-(Imidazol-4-yl)glycerol 3-phosphate + L-Glutamate + H+ in the cytosol. Imidazole-glycerol-3-phosphate synthase (EC 4.1.3.-), encoded by WP_075889644.1.
- D-erythro-1-(Imidazol-4-yl)glycerol 3-phosphate => H2O + 3-(Imidazol-4-yl)-2-oxopropyl phosphate in the cytosol. Imidazoleglycerol-phosphate dehydratase (EC 4.2.1.19), encoded by WP_075890008.1.
- L-Glutamate + 3-(Imidazol-4-yl)-2-oxopropyl phosphate => 2-Oxoglutarate + L-Histidinol phosphate in the cytosol. Histidinol-phosphate transaminase (EC 2.6.1.9), encoded by WP_075890010.1 or WP_075893086.1.
- H2O + L-Histidinol phosphate => L-Histidinol + Phosphate in the cytosol. Histidinol-phosphatase (EC 3.1.3.15), encoded by WP_078062117.1.
- H2O + L-Histidinol + 2 NAD+ => 3 H+ + L-Histidine + 2 NADH in the cytosol. Histidinol dehydrogenase (EC 1.1.1.23), encoded by WP_078062254.1.

Subsystem: Histidine metabolism